One subsystem of EMBL GEMs Rickettsia conorii str Malish 7, a genome-scale metabolic model of Rickettsia conorii str Malish 7: 3 reactions.
The model file names no subsystems; reactions are grouped by the subsystem or pathway that their identifiers have in BiGG, VMH, KEGG or MetaCyc, so a group may be only a fragment of its pathway.

1. Lactate racemase, EC 5.1.2.1
   L-Lactate ⇌ D-Lactate  (cytosol)

2. L LACD
   L-Lactate + 2 Ferricytochrome c → Pyruvate + 2 Ferrocytochrome c C42H53FeN8O6S2  (cytosol)

3. Pyruvate formate lyase, EC 2.3.1.54
   Coenzyme A + Pyruvate → Acetyl-CoA + Formate  (cytosol)

Subsystem: Pyruvate metabolism